Chloroalkane and chloroalkene degradation in unclassified Clostridiales 2 (metagenomic species pangenome msp_1235)
Subsystem of Gut microbiome atlas model msp_1235, a genome-scale metabolic model of unclassified Clostridiales 2 (metagenomic species pangenome msp_1235). It holds 5 reactions.
The model file names no subsystems; reactions are grouped by the subsystem or pathway that their identifiers have in BiGG, VMH, KEGG or MetaCyc, so a group may be only a fragment of its pathway.

1. 1,2-Dichloroethane halidohydrolase (rxn03596), EC 3.8.1.5
   H2O + Dutch liquid <=> H+ + Cl- + 2-Chloroethanol  (cytosol)

2. trans-1,3-Dichloropropene chlorohydrolase (rxn03668), EC 3.8.1.5
   H2O + trans-1,3-Dichloropropene <=> H+ + Cl- + trans-3-Chloro-2-propene-1-ol  (cytosol)

3. cis-1,3-Dichloropropene chlorohydrolase (rxn03669), EC 3.8.1.5
   H2O + cis-1,3-Dichloropropene <=> H+ + Cl- + cis-3-Chloro-2-propene-1-ol  (cytosol)

4. cis-3-Chloro-2-propene-1-ol:NAD+ oxidoreductase (rxn14089), EC 1.1.1.1
   NAD + cis-3-Chloro-2-propene-1-ol <=> NADH + H+ + cis-3-Chloroallyl aldehyde  (cytosol)

5. trans-3-Chloro-2-propene-1-ol:NAD+ oxidoreductase (rxn14054), EC 1.1.1.1
   NAD + trans-3-Chloro-2-propene-1-ol <=> NADH + H+ + 3-Chloroallyl aldehyde  (cytosol)